Nutrient uptake > nitrogen assimilation > nitrate uptake system > signalling factor (NRG2)
Solanum tuberosum, MapMan bin assignment (PLAZA 5.0)

Identifier: 25.1.2.2
Parent bin: Nutrient uptake > nitrogen assimilation > nitrate uptake system

Genes assigned to this bin (1):
- LOC102598946 (uncharacterized LOC102598946)
